# Other types of O-glycan biosynthesis - Streptomyces globisporus
KEGG pathway sgb00514
Organism: Streptomyces globisporus (Prokaryotes > Bacteria > Actinomycetota > Streptomyces)
Projected from a reference pathway through KEGG orthologs, so not all of it need apply to this organism.
Class: Metabolism > Glycan biosynthesis and metabolism

Reactions:
- Dolichyl phosphate D-mannose + [Protein]-L-serine <=> Dolichyl phosphate + G13027 (R07620, EC 2.4.1.109). Catalysed by dolichyl-phosphate-mannose-protein mannosyltransferase: WQO_13800.
